16S rRNA modification in Rouxiella chamberiensis DSM 28324

Genome GCF_026967475.1 (Gammaproteobacteria); 11 of 16 orthologous groups present.

- RsmA, 16S rRNA A1518 and A1519 N6-dimethyltransferase RsmA/KsgA/DIM1 (COG0030; EC 2.1.1.182): O1V66_RS14550 (WP_045048462.1, 284 aa)
- RsmB, 16S rRNA C967 or C1407 C5-methylase, RsmB/RsmF family (COG0144; EC 2.1.1.176): O1V66_RS19070 (WP_045049862.1, 429 aa)
- RsmC, 16S rRNA G1207 or 23S rRNA G1835 methylase RsmC/RlmG (COG2813; EC 2.1.1.172;EC 2.1.1.174): O1V66_RS14835 (WP_045048409.1, 348 aa), O1V66_RS19845 (WP_045049057.1, 382 aa)
- RsmD, 16S rRNA G966 N2-methylase RsmD (COG0742; EC 2.1.1.171): O1V66_RS16180 (WP_045049758.1, 206 aa)
- RsmE, 16S rRNA U1498 N3-methylase RsmE (COG1385; EC 2.1.1.193): O1V66_RS20710 (WP_045049199.1, 243 aa)
- RsmG, 16S rRNA G527 N7-methylase RsmG (COG0357; EC 2.1.1.170): O1V66_RS17205 (WP_045048899.1, 206 aa)
- RsmI, 16S rRNA C1402 (ribose-2'-O) methylase RsmI (COG0313; EC 2.1.1.198): O1V66_RS15065 (WP_045048373.1, 293 aa)
- RimM, 16S rRNA maturation factor RimM (COG0806): O1V66_RS13800 (WP_045048584.1, 182 aa)
- RsuA, 16S rRNA U516 or 23S rRNA U2605 pseudouridylate synthase RsuA (COG1187; EC 5.4.99.19): O1V66_RS02740 (WP_045047277.1, 236 aa), O1V66_RS09270 (WP_269128347.1, 297 aa), O1V66_RS10340 (WP_045046498.1, 212 aa), O1V66_RS17275 (WP_045048888.1, 290 aa)
- YbeY, 16S rRNA maturation RNase YbeY (COG0319): O1V66_RS12365 (WP_045046163.1, 156 aa)
- RlmE, 16S rRNA U1369 methylase RlmE/FtsJ (COG0293): O1V66_RS19585 (WP_045049012.1, 209 aa)
Not found in this genome: RmsH (COG0275), IMP4 (COG2136), Nop10 (COG2260), Tsr3 (COG2042), GAR1 (COG3277)
